One subsystem of EMBL GEMs Herbaspirillum chlorophenolicum CPW301, a genome-scale metabolic model of Herbaspirillum chlorophenolicum CPW301: 20 reactions and 8 genes.
The model file names no subsystems; reactions are grouped by the subsystem or pathway that their identifiers have in BiGG, VMH, KEGG or MetaCyc, so a group may be only a fragment of its pathway.

1. 3,4DHBZt2
   3,4-Dihydroxybenzoate [extracellular space] <-> 3,4-Dihydroxybenzoate [periplasm]
   Genes: WP_050466194.1

2. 3OXOADPt LPAREN ex RPAREN
   3-Oxoadipate [extracellular space] <-> 3-Oxoadipate [periplasm]

3. 4-hydroxybenzaldehyde transport via diffusion (extracellular to periplasm)
   4-Hydroxybenzaldehyde [extracellular space] <-> 4-Hydroxybenzaldehyde [periplasm]
   Genes: WP_050468411.1 or WP_050469444.1

4. 4-Hydroxybenzoate transport (extracellular)
   4-Hydroxybenzoate [extracellular space] <-> 4-Hydroxybenzoate [periplasm]
   Genes: WP_050468411.1 or WP_050469444.1

5. Arsenate transporter (extracellular to periplasm)
   Arsenate [extracellular space] <-> Arsenate [periplasm]
   Genes: WP_050468411.1 or WP_050469444.1

6. Benzoate transport via diffusion (extracellular to periplasm)
   Benzoate [extracellular space] <-> Benzoate [periplasm]
   Genes: WP_050468411.1 or WP_050469444.1

7. CHOLS LPAREN ex RPAREN
   Choline sulfate [extracellular space] <-> Choline sulfate [periplasm]
   Genes: WP_050469461.1

8. Cromate transport via diffusion (extracellular to periplasm)
   Chromate [extracellular space] <-> Chromate [periplasm]
   Genes: WP_050468411.1 or WP_050469444.1

9. Fe-enterobactin transport via ton system (extracellular)
   Fe-enterobactin [extracellular space] + H+ [periplasm] -> H+ [cytosol] + Fe-enterobactin [periplasm]

10. Guanine transport via diffusion (extracellular to periplasm)
   Guanine [extracellular space] <-> Guanine [periplasm]
   Genes: WP_050468411.1 or WP_050469444.1

11. 4-hydroxyphenylacetate transport via diffusion (extracellular to periplasm)
   4-Hydroxyphenylacetate [extracellular space] <-> 4-Hydroxyphenylacetate [periplasm]
   Genes: WP_050467246.1

12. Isobutyrate transport via diffusion (extracellular to periplasm)
   Isobutyrate [extracellular space] <-> Isobutyrate [periplasm]
   Genes: WP_050468411.1 or WP_050469444.1

13. KDO(2)-lipid IV A transport via vector (periplasm to extracellular)
   KDO(2)-lipid IV(A) [periplasm] -> KDO(2)-lipid IV(A) [extracellular space]

14. P Xylt1
   P-methyltoluene [extracellular space] <-> P-methyltoluene [periplasm]

15. Toluene  outer membrane porin transport
   Toluene [extracellular space] <-> Toluene [periplasm]
   Genes: WP_050468411.1 or WP_050469444.1

16. Vanillin transport via diffusion  extracellular to periplasm
   Vanillin [extracellular space] <-> Vanillin [periplasm]

17. Novobiocin transport via diffusion (extracellular to periplasm)
   Novobiocin [extracellular space] <-> Novobiocin [periplasm]
   Genes: none (spontaneous)

18. Novobiocin transport via TolC system
   H+ [periplasm] + Novobiocin [periplasm] -> H+ [cytosol] + Novobiocin [extracellular space]
   Genes: WP_050467343.1 and WP_050467487.1 and WP_050467488.1

19. Rifampin transport via diffusion (extracellular to periplasm)
   Rifampin [extracellular space] <-> Rifampin [periplasm]
   Genes: none (spontaneous)

20. Rifampin transport via TolC system
   H+ [periplasm] + Rifampin [periplasm] -> H+ [cytosol] + Rifampin [extracellular space]
   Genes: WP_050467343.1 and WP_050467487.1 and WP_050467488.1

Subsystem: Transport, Outer Membrane